Serine biosynthesis in Planctomyces SH-PL14

Genome GCF_001610835.1 (Planctomycetota); 4 of 4 orthologous groups present.

- SerA, Phosphoglycerate dehydrogenase (COG0111; EC 1.1.1.95): VT03_RS04970 (WP_075091968.1, 332 aa), VT03_RS17220 (WP_075094126.1, 543 aa), VT03_RS24805 (WP_075095489.1, 327 aa)
  (2R)-3-phosphoglycerate + NAD(+) = 3-phosphooxypyruvate + NADH + H(+)
- SerC, Phosphoserine aminotransferase (COG1932; EC 2.6.1.52): VT03_RS04070 (WP_075091808.1, 358 aa)
  (1) O-phospho-L-serine + 2-oxoglutarate = 3-phosphooxypyruvate + L-glutamate. (2) 4-(phosphooxy)-L-threonine + 2-oxoglutarate = (R)-3-hydroxy-2-oxo-4-phosphooxybutanoate + L-glutamate
- SerB, Phosphoserine phosphatase (COG0560; EC 3.1.3.3): VT03_RS20245 (WP_082846380.1, 364 aa)
  (1) O-phospho-L-serine + H2O = L-serine + phosphate. (2) O-phospho-D-serine + H2O = D-serine + phosphate
- GlyA, Glycine/serine hydroxymethyltransferase (COG0112; EC 2.1.2.1): VT03_RS03120 (WP_075091641.1, 415 aa)
  (6R)-5,10-methylene-5,6,7,8-tetrahydrofolate + glycine + H2O = (6S)-5,6,7,8-tetrahydrofolate + L-serine
